# RNA processing

Organism: Setaria italica
Source: MapMan bin assignment (PLAZA 5.0)

RNA processing > RNA 5'-end capping (5):
Seita.1G230600 Seita.6G042400 Seita.7G174100 Seita.8G094800 Seita.9G406000

RNA processing > messenger ribonucleoparticle (mRNP) export (34):
- Seita.9G446100
- Seita.5G427500
- Seita.4G053100
- Seita.6G153800
- Seita.9G373100
- Seita.9G450900
- Seita.1G378200
- Seita.3G214500
- Seita.1G331900
- Seita.2G168100
- Seita.5G197200
- Seita.9G403100
- Seita.2G391900
- Seita.9G563900
- Seita.2G412700
- Seita.4G113800
- Seita.6G131700
- Seita.3G020200
- Seita.3G120700
- Seita.1G249100
- Seita.2G186300
- Seita.3G102900
- Seita.1G152900
- Seita.9G572100
- Seita.2G402300
- Seita.2G195400
- Seita.2G091500
- Seita.2G437000
- Seita.1G219000
- Seita.9G534300
- Seita.5G045600
- Seita.5G014800
- Seita.5G153100
- Seita.9G249700

RNA processing > organelle machinery (146):
- Seita.1G008900
- Seita.1G030300
- Seita.1G030400
- Seita.1G047500
- Seita.1G093300
- Seita.1G129500
- Seita.1G185600
- Seita.1G201500
- Seita.1G235700
- Seita.1G271900
- Seita.1G287400
- Seita.1G307900
- Seita.1G314400
- Seita.1G334200
- Seita.1G343400
- Seita.2G001800
- Seita.2G019700
- Seita.2G030000
- Seita.2G036900
- Seita.2G044800
- Seita.2G057300
- Seita.2G068700
- Seita.2G082400
- Seita.2G083900
- Seita.2G085000
- Seita.2G109900
- Seita.2G128700
- Seita.2G130500
- Seita.2G203900
- Seita.2G267900
- Seita.2G268000
- Seita.2G286200
- Seita.2G307700
- Seita.2G345300
- Seita.2G345800
- Seita.2G373100
- Seita.2G374500
- Seita.2G381300
- Seita.2G401700
- Seita.2G426900
- Seita.2G429600
- Seita.3G059800
- Seita.3G075900
- Seita.3G123600
- Seita.3G137300
- Seita.3G139500
- Seita.3G159200
- Seita.3G165500
- Seita.3G227100
- Seita.3G239100
- Seita.3G244400
- Seita.3G248600
- Seita.3G304400
- Seita.3G357800
- Seita.3G386700
- Seita.4G008500
- Seita.4G012800
- Seita.4G027600
- Seita.4G046800
- Seita.4G099000
- Seita.4G147000
- Seita.4G154800
- Seita.4G191000
- Seita.4G211100
- Seita.4G248200
- Seita.5G028800
- Seita.5G038700
- Seita.5G048700
- Seita.5G090300
- Seita.5G120800
- Seita.5G124400
- Seita.5G139500
- Seita.5G139600
- Seita.5G139900
- Seita.5G154500
- Seita.5G192500
- Seita.5G201800
- Seita.5G209000
- Seita.5G209800
- Seita.5G220400
- Seita.5G245900
- Seita.5G267700
- Seita.5G280900
- Seita.5G281100
- Seita.5G310400
- Seita.5G311500
- Seita.5G354500
- Seita.5G358500
- Seita.5G361000
- Seita.5G377400
- Seita.5G381200
- Seita.5G427300
- Seita.5G460300
- Seita.6G035900
- Seita.6G039500
- Seita.6G045700
- Seita.6G068800
- Seita.6G068900
- Seita.6G088100
- Seita.6G112900
- Seita.6G124900
- Seita.6G131800
- Seita.6G141100
- Seita.6G207200
- Seita.6G212300
- Seita.6G213800
- Seita.6G225500
- Seita.6G245600
- Seita.7G103600
- Seita.7G108300
- Seita.7G127900
- Seita.7G146100
- Seita.7G164600
- Seita.7G218700
- Seita.7G225200
- Seita.7G226000
- Seita.7G238200
- Seita.7G293500
- Seita.7G293800
- Seita.8G045000
- Seita.8G095000
- Seita.8G133900
- Seita.8G163100
- Seita.8G170300
- Seita.9G005100
- Seita.9G018300
- Seita.9G027200
- Seita.9G057100
- Seita.9G068200
- Seita.9G118800
- Seita.9G121200
- Seita.9G239500
- Seita.9G299200
- Seita.9G302100
- Seita.9G320800
- Seita.9G340100
- Seita.9G341000
- Seita.9G353900
- Seita.9G384400
- Seita.9G388600
- Seita.9G405500
- Seita.9G428300
- Seita.9G477100
- Seita.9G489900
- Seita.9G521300
- Seita.9G530700

RNA processing > pre-mRNA splicing (164):
Seita.9G215900, Seita.1G375000, Seita.7G132400, Seita.2G282800, Seita.9G381200, Seita.2G005600, Seita.6G144700, Seita.3G065200, Seita.9G228900, Seita.2G060500, Seita.6G165900, Seita.9G454400, Seita.9G040800, Seita.1G107000, Seita.5G060700, Seita.1G063300, Seita.9G387000, Seita.2G402800, Seita.6G010500, Seita.9G008900, Seita.1G005500, Seita.3G120700, Seita.7G267200, Seita.7G169200, Seita.1G222700,
Seita.9G466800, Seita.9G120400, Seita.4G025300, Seita.7G163700, Seita.5G110500, Seita.2G255600, Seita.9G197200, Seita.9G473700, Seita.2G125000, Seita.6G077800, Seita.3G214400, Seita.9G492000, Seita.7G254500, Seita.9G467000, Seita.1G004000, Seita.3G012600, Seita.9G205300, Seita.4G238900, Seita.3G361000, Seita.3G146200, Seita.7G322300, Seita.4G165900, Seita.2G326100, Seita.9G233500, Seita.3G119600,
Seita.9G016500, Seita.6G158400, Seita.3G256300, Seita.9G374100, Seita.1G094700, Seita.3G326000, Seita.3G409300, Seita.9G395300, Seita.1G092100, Seita.7G015000, Seita.8G204500, Seita.6G145200, Seita.1G024700, Seita.9G367700, Seita.5G388200, Seita.3G152600, Seita.1G065900, Seita.3G386500, Seita.3G027700, Seita.4G220400, Seita.7G071900, Seita.2G153600, Seita.7G075200, Seita.5G052100, Seita.3G246400,
Seita.7G112700, Seita.9G006700, Seita.2G361100, Seita.1G002300, Seita.3G270900, Seita.4G067300, Seita.7G057800, Seita.4G036400, Seita.9G121600, Seita.5G423600, Seita.3G205100, Seita.2G044300, Seita.9G418100, Seita.9G568700, Seita.9G555800, Seita.5G272600, Seita.9G295400, Seita.3G227700, Seita.3G027600, Seita.1G195300, Seita.3G240400, Seita.1G305100, Seita.5G263400, Seita.1G228900, Seita.4G045100,
Seita.2G411500, Seita.3G257000, Seita.1G093800, Seita.2G271500, Seita.5G020500, Seita.7G193400, Seita.9G495800, Seita.6G236300, Seita.5G465000, Seita.5G139400, Seita.1G225500, Seita.4G276200, Seita.1G327600, Seita.2G298800, Seita.4G257900, Seita.1G169600, Seita.9G473900, Seita.8G236800, Seita.4G122000, Seita.4G290900, Seita.2G385800, Seita.4G042700, Seita.9G408600, Seita.1G067900, Seita.9G426000,
Seita.9G455700, Seita.9G436100, Seita.6G062900, Seita.1G153700, Seita.8G249800, Seita.9G385400, Seita.5G011900, Seita.6G010100, Seita.1G009000, Seita.5G243700, Seita.4G087800, Seita.6G129000, Seita.4G060000, Seita.6G053500, Seita.9G214100, Seita.2G051100, Seita.1G090100, Seita.4G058100, Seita.5G197200, Seita.7G057500, Seita.5G465700, Seita.3G042400, Seita.9G389400, Seita.9G401600, Seita.1G347000,
Seita.1G335100, Seita.9G110700, Seita.7G272100, Seita.5G393500, Seita.4G193100, Seita.9G215000, Seita.2G179200, Seita.8G106500, Seita.8G027800, Seita.5G229600, Seita.5G154200, Seita.6G058800, Seita.4G017000, Seita.3G042500

RNA processing > RNA 3'-end processing (37):
- Seita.1G029000
- Seita.1G032400
- Seita.1G083500
- Seita.1G326500
- Seita.2G131900
- Seita.2G134900
- Seita.2G198200
- Seita.2G198300
- Seita.2G416900
- Seita.2G438100
- Seita.2G443400
- Seita.3G011000
- Seita.3G181700
- Seita.4G089900
- Seita.4G184000
- Seita.4G262400
- Seita.5G068700
- Seita.5G144500
- Seita.5G151700
- Seita.5G281700
- Seita.5G421800
- Seita.6G039800
- Seita.6G137400
- Seita.6G137600
- Seita.6G192400
- Seita.7G028600
- Seita.7G216500
- Seita.7G290000
- Seita.8G050900
- Seita.8G054300
- Seita.9G007100
- Seita.9G088200
- Seita.9G110900
- Seita.9G245600
- Seita.9G318400
- Seita.9G426300
- Seita.9G447500

RNA processing > RNA surveillance (61):
Seita.3G149800, Seita.1G080100, Seita.6G040000, Seita.1G197100, Seita.1G132900, Seita.4G003400, Seita.7G298500, Seita.8G109500, Seita.9G243800, Seita.5G253400, Seita.7G179700, Seita.1G364300, Seita.7G276000, Seita.1G250700, Seita.1G358200, Seita.5G055300, Seita.9G152800, Seita.9G554800, Seita.3G183300, Seita.5G266200, Seita.1G181600, Seita.4G131500, Seita.6G218300, Seita.9G260900, Seita.9G200400,
Seita.9G006200, Seita.9G577600, Seita.9G325500, Seita.5G014000, Seita.1G324600, Seita.7G169800, Seita.2G099100, Seita.5G147300, Seita.9G199800, Seita.3G254900, Seita.5G332100, Seita.5G074800, Seita.8G222600, Seita.1G342100, Seita.9G057500, Seita.5G400000, Seita.3G200000, Seita.1G300800, Seita.9G539600, Seita.2G401600, Seita.9G527700, Seita.3G146400, Seita.7G129800, Seita.3G015200, Seita.1G189600,
Seita.5G119500, Seita.8G054400, Seita.6G218200, Seita.9G334700, Seita.4G205600, Seita.3G233900, Seita.9G020700, Seita.5G051400, Seita.9G534500, Seita.2G330600, Seita.4G250400

RNA processing > RNA modification (97):
Seita.1G156600, Seita.3G249400, Seita.9G236100, Seita.7G276800, Seita.3G370400, Seita.2G149700, Seita.7G013900, Seita.J001500, Seita.8G005300, Seita.4G277800, Seita.7G017100, Seita.7G198300, Seita.3G184700, Seita.2G402100, Seita.9G579800, Seita.9G570700, Seita.7G200100, Seita.9G462100, Seita.2G046200, Seita.2G240300, Seita.4G150300, Seita.7G006100, Seita.7G187700, Seita.9G534000, Seita.6G159400,
Seita.5G136800, Seita.4G186800, Seita.9G540700, Seita.5G413900, Seita.7G178400, Seita.9G384000, Seita.9G022900, Seita.9G188600, Seita.3G132000, Seita.2G400700, Seita.5G330900, Seita.7G231300, Seita.5G271100, Seita.6G223200, Seita.2G289500, Seita.9G501200, Seita.9G092900, Seita.1G202000, Seita.2G419900, Seita.9G543500, Seita.9G059600, Seita.2G400800, Seita.1G302700, Seita.2G309300, Seita.2G212000,
Seita.8G156800, Seita.4G130900, Seita.1G329400, Seita.6G048000, Seita.9G411300, Seita.1G322100, Seita.5G413800, Seita.J000500, Seita.1G269100, Seita.4G282000, Seita.1G193700, Seita.9G094800, Seita.5G156800, Seita.1G112600, Seita.6G022500, Seita.3G070000, Seita.7G101800, Seita.9G421500, Seita.5G029500, Seita.2G395200, Seita.7G270400, Seita.3G335800, Seita.3G003700, Seita.7G028100, Seita.4G027700,
Seita.3G166000, Seita.6G246600, Seita.6G188500, Seita.3G383600, Seita.1G171200, Seita.6G212500, Seita.1G266700, Seita.1G224900, Seita.2G140100, Seita.3G068100, Seita.1G076100, Seita.3G010700, Seita.5G097700, Seita.4G104300, Seita.4G058000, Seita.9G207400, Seita.3G111100, Seita.4G271500, Seita.7G050100, Seita.2G289600, Seita.9G442500, Seita.9G265900

RNA processing > ribonuclease activities (23):
Seita.1G010500 Seita.1G010800 Seita.1G011400 Seita.1G011500 Seita.1G038100 Seita.1G121900 Seita.2G249600 Seita.2G292300 Seita.2G405100 Seita.3G001600 Seita.3G208200 Seita.3G264400 Seita.4G257300 Seita.5G007100 Seita.5G188200 Seita.5G466000 Seita.7G044100 Seita.7G098000 Seita.7G334600 Seita.8G001100 Seita.8G046100 Seita.9G102600 Seita.9G528100

RNA processing > RNA chaperone activities (3):
Seita.1G109500, Seita.1G228700, Seita.7G153300

RNA processing > mRNA sequestration (27):
- Seita.2G424700
- Seita.7G245500
- Seita.1G165100
- Seita.2G374100
- Seita.3G049600
- Seita.9G183600
- Seita.2G381700
- Seita.8G198900
- Seita.7G162600
- Seita.9G521800
- Seita.2G425100
- Seita.6G212200
- Seita.1G203200
- Seita.J004100
- Seita.3G171800
- Seita.9G362600
- Seita.1G175800
- Seita.3G350600
- Seita.7G083600
- Seita.6G037200
- Seita.7G050500
- Seita.7G063800
- Seita.9G128700
- Seita.7G117400
- Seita.2G332400
- Seita.3G111700
- Seita.2G234200

RNA processing > mRNA silencing (37):
- Seita.7G264700
- Seita.7G329000
- Seita.9G122500
- Seita.9G278100
- Seita.3G254300
- Seita.7G201100
- Seita.1G108100
- Seita.5G184800
- Seita.4G225900
- Seita.1G254800
- Seita.3G070600
- Seita.1G328600
- Seita.4G077100
- Seita.1G089000
- Seita.5G358600
- Seita.6G214600
- Seita.9G562200
- Seita.5G379800
- Seita.7G162200
- Seita.5G379500
- Seita.8G016900
- Seita.9G461000
- Seita.3G199800
- Seita.2G205300
- Seita.5G164900
- Seita.5G334700
- Seita.2G084800
- Seita.6G025100
- Seita.3G276000
- Seita.8G016700
- Seita.4G243800
- Seita.4G147100
- Seita.9G513400
- Seita.2G042500
- Seita.6G025000
- Seita.1G378700
- Seita.4G288700

Identifier: 16
Child terms with annotated genes: RNA processing > RNA 5'-end capping (5); RNA processing > messenger ribonucleoparticle (mRNP) export (34); RNA processing > organelle machinery (146); RNA processing > pre-mRNA splicing (164); RNA processing > RNA 3'-end processing (37); RNA processing > RNA surveillance (61); RNA processing > RNA modification (97); RNA processing > ribonuclease activities (23); RNA processing > RNA chaperone activities (3); RNA processing > mRNA sequestration (27); RNA processing > mRNA silencing (37)
